Organism: Secale cereale
Source: MapMan bin assignment (PLAZA 5.0)

Xylosyltransferase (7):
GWHGASIY024245 GWHGASIY002654 GWHGASIY016479 GWHGASIY002655 GWHGASIY024227 GWHGASIY024248 GWHGASIY032151

MapMan bin: Cell wall organisation > pectin > xylogalacturonan > biosynthesis
Identifier: 21.3.4.1
Parent bin: Cell wall organisation > pectin > xylogalacturonan
Child terms with annotated genes: Cell wall organisation > pectin > xylogalacturonan > biosynthesis > xylogalacturonan xylosyltransferase (7)
